Organism: Chania multitudinisentens RB-25. Proteins placed by automatic annotation (unreviewed entries).

Other members. Genes: glgX (Z042_10480, W0LCM2)

Pathway: glycogen degradation (glycan degradation) in Chania multitudinisentens RB-25.
